A KEGG organism pathway
Organism: Geotalea daltonii (Prokaryotes > Bacteria > Thermodesulfobacteriota > Geotalea)
Derived from the reference map by orthology, which does not show that the pathway is active here.

Reaction sequence 1:
1. D-Glucose 1-phosphate => dTDP-glucose. dTTP + D-Glucose 1-phosphate <=> Diphosphate + dTDP-glucose (R02328, EC 2.7.7.24). Catalysed by glucose-1-phosphate thymidylyltransferase: rmlA (Geob_3481).
2. dTDP-glucose => dTDP-4-oxo-6-deoxy-D-glucose. dTDP-glucose <=> dTDP-4-oxo-6-deoxy-D-glucose + H2O (R06513, EC 4.2.1.46). Catalysed by dTDP-glucose 4,6-dehydratase: rmlB (Geob_1870).
3. dTDP-4-oxo-6-deoxy-D-glucose <=> dTDP-4-dehydro-beta-L-rhamnose (R06514, EC 5.1.3.13). Catalysed by dTDP-4-dehydrorhamnose 3,5-epimerase: Geob_3480.
4. dTDP-4-dehydro-beta-L-rhamnose => dTDP-L-rhamnose. dTDP-L-rhamnose + NADP+ <=> dTDP-4-dehydro-beta-L-rhamnose + NADPH + H+ (R02777, EC 1.1.1.133). Catalysed by dTDP-4-dehydrorhamnose reductase: Geob_0663, Geob_1457, rmlD (Geob_1871), Geob_2135.

Reaction sequence 2 (genes listed for only part of it):
1. dTDP-4-oxo-6-deoxy-D-glucose => dTDP-3,4-dioxo-2,6-dideoxy-D-glucose. dTDP-4-oxo-6-deoxy-D-glucose <=> dTDP-3,4-dioxo-2,6-dideoxy-D-glucose + H2O (R05518, EC 4.2.1.159). Catalysed by dTDP-4-dehydro-6-deoxy-alpha-D-glucopyranose 2,3-dehydratase: Geob_0428.
2. dTDP-3,4-dioxo-2,6-dideoxy-D-glucose => dTDP-4-oxo-2,6-dideoxy-D-glucose. dTDP-3,4-dioxo-2,6-dideoxy-D-glucose + NADPH + H+ <=> dTDP-4-oxo-2,6-dideoxy-D-glucose + NADP+ (R05526, EC 1.1.1.384). Catalysed by dTDP-3,4-didehydro-2,6-dideoxy-alpha-D-glucose 3-reductase: Geob_0429.
3. dTDP-4-oxo-2,6-dideoxy-D-glucose => dTDP-4-oxo-2,6-dideoxy-L-mannose. Reaction R08597. No gene is listed for this step.
4. dTDP-4-oxo-2,6-dideoxy-L-mannose => dTDP-L-olivose. Reaction R06434. No gene is listed for this step.

Further reactions:
  dTDP-3,4-dioxo-2,6-dideoxy-D-glucose => dTDP-3-amino-2,3,6-trideoxy-4-keto-D-glucose. dTDP-3,4-dioxo-2,6-dideoxy-D-glucose + L-Glutamate <=> dTDP-3-amino-2,3,6-trideoxy-4-keto-D-glucose + 2-Oxoglutarate (R06631, EC 2.6.1.-). Catalysed by dTDP-3-amino-2,3,6-trideoxy-4-keto-D-glucose/dTDP-3-amino-3,4,6-trideoxy-alpha-D-glucose/dTDP-2,6-dideoxy-D-kanosamine transaminase: Geob_0430.
  dTDP-3-oxo-4,6-dideoxy-D-glucose => dTDP-3-amino-3,4,6-trideoxy-D-glucose. dTDP-3-oxo-4,6-dideoxy-D-glucose + L-Glutamate <=> dTDP-3-amino-3,4,6-trideoxy-D-glucose + 2-Oxoglutarate (R06426, EC 2.6.1.106). Catalysed by dTDP-3-amino-2,3,6-trideoxy-4-keto-D-glucose/dTDP-3-amino-3,4,6-trideoxy-alpha-D-glucose/dTDP-2,6-dideoxy-D-kanosamine transaminase: Geob_0430.
  dTDP-3-oxo-2,6-dideoxy-D-glucose <=> dTDP-2,6-dideoxy-D-kanosamine (R08928). Catalysed by dTDP-3-amino-2,3,6-trideoxy-4-keto-D-glucose/dTDP-3-amino-3,4,6-trideoxy-alpha-D-glucose/dTDP-2,6-dideoxy-D-kanosamine transaminase: Geob_0430.
  dTDP-6-deoxy-beta-L-talose <=> dTDP-L-rhamnose (R10279, EC 5.1.3.25). Catalysed by dTDP-L-rhamnose 4-epimerase: Geob_3240.

Compounds on the reference map, across all species:
D-Glucose 1-phosphate; dTDP-4-dehydro-beta-L-rhamnose; dTDP-glucose; dTDP-6-deoxy-beta-L-talose; dTDP-L-rhamnose; dTDP-4-amino-4,6-dideoxy-D-glucose; dTDP-D-glucuronate; dTDP-3,4-dioxo-2,6-dideoxy-D-glucose; dTDP-D-fucose; dTDP-4-dimethylamino-4,6-dideoxy-5-C-methyl-D-allose; dTDP-4-oxo-5-C-methyl-L-rhamnose; dTDP-4-amino-4,6-dideoxy-5-C-methyl-D-allose; dTDP-4-oxo-6-deoxy-D-glucose; dTDP-3-oxo-6-deoxy-D-glucose; dTDP-3-oxo-4,6-dideoxy-D-glucose; dTDP-3-amino-3,4,6-trideoxy-D-glucose; dTDP-D-desosamine; dTDP-6-deoxy-D-allose; dTDP-3-methyl-4-oxo-2,6-dideoxy-L-allose; dTDP-L-mycarose; Maltol; dTDP-L-megosamine; dTDP-L-olivose; dTDP-L-oleandrose; dTDP-4-oxo-2,6-dideoxy-D-glucose; dTDP-3-amino-3,6-dideoxy-D-glucose; dTDP-4-oxo-6-deoxy-D-allose; dTDP-4-oxo-2,6-dideoxy-L-mannose; dTDP-4-oxo-2,6-dideoxy-D-allose; dTDP-D-mycaminose; dTDP-3-amino-2,3,6-trideoxy-4-keto-D-glucose; dTDP-5-dimethyl-L-lyxose; dTDP-3-oxo-2,6-dideoxy-D-glucose; dTDP-2,6-dideoxy-D-kanosamine; dTDP-D-angolosamine; dTDP-4-oxo-2,3,6-trideoxy-D-glucose; dTDP-4-amino-2,3,4,6-tetradeoxy-D-glucose; dTDP-D-forosamine; dTDP-3-methyl-4-oxo-2,6-dideoxy-D-glucose; dTDP-3-amino-3,6-dideoxy-alpha-D-galactopyranose; dTDP-3-dimethylamino-3,6-dideoxy-alpha-D-galactopyranose; dTDP-3-dehydro-6-deoxy-alpha-D-galactopyranose; dTDP-3-acetamido-3,6-dideoxy-alpha-D-galactopyranose; dTDP-alpha-D-fucofuranose; dTDP-3-O-methyl-4-oxo-2,6-dideoxy-L-mannose; dTDP-3-N,N-dimethylamino-2,3,6-trideoxy-4-keto-D-glucose; dTDP-3-N,N-dimethylamino-4-oxo-2,3,6-trideoxy-L-allose; dTDP-4-hydroxyamino-4,6-dideoxy-alpha-D-glucose; dTDP-4-deoxy-4-thio-alpha-D-digitoxose; dTDP-3-O-methyl-beta-L-rhamnose; dTDP-4-oxo-alpha-D-xylose; dTDP-4-oxo-2-deoxy-alpha-D-pentos-2-ene; dTDP-4-oxo-2-deoxy-beta-L-xylose; dTDP-4-amino-2,4-dideoxy-beta-L-xylose; dTDP-4-methylamino-2,4-dideoxy-beta-L-xylose; dTDP-4-ethylamino-3-O-methyl-2,4-dideoxy-L-threo-pentopyranose; dTDP-3-methyl-4-oxo-alpha-D-ribopyranose; dTDP-madurosamine

This pathway is Polyketide sugar unit biosynthesis - Geotalea daltonii.
KEGG pathway geo00523
Class: Metabolism > Metabolism of terpenoids and polyketides

Modules complete in this genome:
  dTDP-L-Rha biosynthesis, Glc-1P => dTDP-L-Rha (M00793)

Related pathways:
  Novobiocin biosynthesis; Amino sugar and nucleotide sugar metabolism; Streptomycin biosynthesis
